Organism: Marchantia polymorpha
Source: MapMan bin assignment (MapMan store resource 538)

Phosphate signalling (1):
mapoly0002s0123

Phosphate (16):
mapoly0002s0301, mapoly0125s0037, mapoly0067s0070, mapoly0195s0005, mapoly0195s0006, mapoly0026s0066, mapoly0068s0040, mapoly0067s0074, mapoly0195s0008, mapoly0009s0085, mapoly0129s0007, mapoly0773s0001, mapoly0195s0007, mapoly0080s0076, mapoly0067s0075, mapoly0067s0073

Phosphate homeostasis (3):
mapoly0044s0127, mapoly0156s0009, mapoly0156s0010

MapMan bin: Nutrient uptake > phosphorus assimilation
Identifier: 25.3
Parent bin: Nutrient uptake
Child terms with annotated genes: Nutrient uptake > phosphorus assimilation > phosphate signalling (1); Nutrient uptake > phosphorus assimilation > phosphate uptake (16); Nutrient uptake > phosphorus assimilation > phosphate homeostasis (3)
